One subsystem of EMBL GEMs Pseudomonas xinjiangensis NRRL B 51270, a genome-scale metabolic model of Pseudomonas xinjiangensis NRRL B 51270: 33 reactions and 19 genes.
The model file names no subsystems; reactions are grouped by the subsystem or pathway that their identifiers have in BiGG, VMH, KEGG or MetaCyc, so a group may be only a fragment of its pathway.

1. 1,4-alpha-D-glucan transport via diffusion (extracellular to periplasm) irreversible, EC 2.4.1.161
   1,4-alpha-D-glucan [extracellular space] => 1,4-alpha-D-glucan [periplasm]
   Genes: WP_093393776.1

2. 3,4DHBZt2
   3,4-Dihydroxybenzoate [extracellular space] <=> 3,4-Dihydroxybenzoate [periplasm]
   Genes: WP_093391627.1

3. 4-Hydroxybenzoate transport (extracellular)
   4-Hydroxybenzoate [extracellular space] <=> 4-Hydroxybenzoate [periplasm]
   Genes: WP_093395404.1 or WP_093397454.1

4. Arsenate transporter (extracellular to periplasm)
   Arsenate [extracellular space] <=> Arsenate [periplasm]
   Genes: WP_093395404.1 or WP_093397454.1

5. Benzoate transport via diffusion (extracellular to periplasm)
   Benzoate [extracellular space] <=> Benzoate [periplasm]
   Genes: WP_093395404.1 or WP_093397454.1 or WP_093397527.1

6. CHOLS LPAREN ex RPAREN
   Choline sulfate [extracellular space] <=> Choline sulfate [periplasm]
   Genes: WP_093394548.1

7. Chloramphenicol transport via TolC system
   Chloramphenicol [periplasm] + H+ [periplasm] => H+ [cytosol] + Chloramphenicol [extracellular space]
   Genes: (WP_093391536.1 and WP_093391903.1 and WP_093393512.1) or (WP_093391536.1 and WP_093393512.1 and WP_093397578.1)

8. Fatty acid (dodecanoate) transport via facilitated irreversible diffusion (extracellular to periplasm)
   Dodecanoate (n-C12:0) [extracellular space] => Dodecanoate (n-C12:0) [periplasm]
   Genes: WP_093392356.1

9. Doxorubicin transport via TolC system
   Doxorubicin [periplasm] + H+ [periplasm] => H+ [cytosol] + Doxorubicin [extracellular space]
   Genes: (WP_093391536.1 and WP_093391903.1 and WP_093393512.1) or (WP_093391536.1 and WP_093393512.1 and WP_093397578.1)

10. Ferric-dicitrate transport via ton system (extracellular)
   Fe(III)dicitrate [extracellular space] + H+ [periplasm] => H+ [cytosol] + Fe(III)dicitrate [periplasm]
   Genes: WP_093392385.1 and WP_093395512.1 and WP_093396619.1 and WP_093397461.1

11. Fe-enterobactin transport via ton system (extracellular)
   Fe-enterobactin [extracellular space] + H+ [periplasm] => H+ [cytosol] + Fe-enterobactin [periplasm]

12. Ferroxamine transport via ton system (extracellular)
   Ferroxamine [extracellular space] + H+ [periplasm] => H+ [cytosol] + Ferroxamine [periplasm]
   Genes: WP_093392385.1 and WP_093393049.1 and WP_093395512.1 and WP_093397461.1

13. Fusidic acid transport via TolC system
   Fusidic acid [periplasm] + H+ [periplasm] => H+ [cytosol] + Fusidic acid [extracellular space]
   Genes: (WP_093391536.1 and WP_093391903.1 and WP_093393512.1) or (WP_093391536.1 and WP_093393512.1 and WP_093397578.1)

14. Guanine transport via diffusion (extracellular to periplasm)
   Guanine [extracellular space] <=> Guanine [periplasm]
   Genes: WP_093395404.1 or WP_093397454.1

15. Hexadecanoate transport via facilitated irreversible diffusion (extracellular to periplasm)
   Hexadecanoate (n-C16:0) [extracellular space] => Hexadecanoate (n-C16:0) [periplasm]
   Genes: WP_093392356.1

16. Hexadecenoate transport via facilitated irreversible diffusion (extracellular to periplasm)
   Hexadecenoate (n-C16:1) [extracellular space] => Hexadecenoate (n-C16:1) [periplasm]
   Genes: WP_093392356.1

17. 4-hydroxyphenylacetate transport via diffusion (extracellular to periplasm)
   4-Hydroxyphenylacetate [extracellular space] <=> 4-Hydroxyphenylacetate [periplasm]
   Genes: WP_093392264.1

18. Isobutyrate transport via diffusion (extracellular to periplasm)
   Isobutyrate [extracellular space] <=> Isobutyrate [periplasm]
   Genes: WP_093395404.1 or WP_093397454.1

19. KDO(2)-lipid IV A transport via vector (periplasm to extracellular)
   KDO(2)-lipid IV(A) [periplasm] => KDO(2)-lipid IV(A) [extracellular space]

20. MaltoseMaltotriose transport via diffusion (extracellular to periplasm) irreversible
   Maltose [extracellular space] => Maltose [periplasm]
   Genes: WP_093393776.1

21. Minocycline transport via TolC system
   H+ [periplasm] + Minocycline [periplasm] => H+ [cytosol] + Minocycline [extracellular space]
   Genes: (WP_093391536.1 and WP_093391903.1 and WP_093393512.1) or (WP_093391536.1 and WP_093393512.1 and WP_093397578.1)

22. Octadecanoate transport via facilitated irreversible diffusion (extracellular to periplasm)
   Octadecanoate (n-C18:0) [extracellular space] => Octadecanoate (n-C18:0) [periplasm]
   Genes: WP_093392356.1

23. Octadecenoate (n-C18:1) transport via facilitated irreversible diffusion (extracellular to periplasm)
   Octadecenoate (n-C18:1) [extracellular space] => Octadecenoate (n-C18:1) [periplasm]
   Genes: WP_093392356.1

24. Oxalate:Formate antiporter (extracellular to periplasm)
   Oxalate [extracellular space] <=> Oxalate [periplasm]
   Genes: WP_093395404.1 or WP_093397454.1

25. Salmochelin S4 Fe III transport via ton system extracellular
   H+ [periplasm] + Salmochelin-S4-Fe-III [extracellular space] => H+ [cytosol] + Salmochelin-S4-Fe-III [periplasm]
   Genes: (WP_093392385.1 and WP_093395512.1 and WP_093396198.1 and WP_093397461.1) or (WP_093392385.1 and WP_093395512.1 and WP_093397461.1 and WP_093397774.1)

26. Toluene  outer membrane porin transport
   Toluene [extracellular space] <=> Toluene [periplasm]
   Genes: WP_093395404.1 or WP_093397454.1

27. Tetradecanoate transport via facilitated irreversible diffusion (extracellular to periplasm)
   Tetradecanoate (n-C14:0) [extracellular space] => Tetradecanoate (n-C14:0) [periplasm]
   Genes: WP_093392356.1

28. Tetradecenoate transport via facilitated irreversible diffusion (extracellular to periplasm)
   Tetradecenoate (n-C14:1) [extracellular space] => Tetradecenoate (n-C14:1) [periplasm]
   Genes: WP_093392356.1

29. Tetracycline transport via TolC system
   H+ [periplasm] + Tetracycline [periplasm] => H+ [cytosol] + Tetracycline [extracellular space]
   Genes: (WP_093391536.1 and WP_093391903.1 and WP_093393512.1) or (WP_093391536.1 and WP_093393512.1 and WP_093397578.1)

30. Novobiocin transport via diffusion (extracellular to periplasm)
   Novobiocin [extracellular space] <=> Novobiocin [periplasm]
   Genes: none (spontaneous)

31. Novobiocin transport via TolC system
   H+ [periplasm] + Novobiocin [periplasm] => H+ [cytosol] + Novobiocin [extracellular space]
   Genes: (WP_093391536.1 and WP_093391903.1 and WP_093393512.1) or (WP_093391536.1 and WP_093393512.1 and WP_093397578.1)

32. Rifampin transport via diffusion (extracellular to periplasm)
   Rifampin [extracellular space] <=> Rifampin [periplasm]
   Genes: none (spontaneous)

33. Rifampin transport via TolC system
   H+ [periplasm] + Rifampin [periplasm] => H+ [cytosol] + Rifampin [extracellular space]
   Genes: (WP_093391536.1 and WP_093391903.1 and WP_093393512.1) or (WP_093391536.1 and WP_093393512.1 and WP_093397578.1)

Genes: WP_093393776.1, WP_093391627.1, WP_093395404.1, WP_093397454.1, WP_093397527.1, WP_093394548.1, WP_093391536.1, WP_093391903.1, WP_093393512.1, WP_093397578.1, WP_093392356.1, WP_093392385.1, WP_093395512.1, WP_093396619.1, WP_093397461.1, WP_093393049.1, WP_093392264.1, WP_093396198.1, WP_093397774.1

Subsystem: Transport, Outer Membrane